RNA biosynthesis > DNA-binding transcriptional regulation > zinc-coordinating DNA-binding domain
Solanum tuberosum, MapMan bin assignment (Mercator4 v7, UniTato)

Identifier: 14.5.2
Parent bin: RNA biosynthesis > DNA-binding transcriptional regulation
Child terms with annotated genes: RNA biosynthesis > DNA-binding transcriptional regulation > zinc-coordinating DNA-binding domain > Cys2-His2-related domain (39); RNA biosynthesis > DNA-binding transcriptional regulation > zinc-coordinating DNA-binding domain > Cys4-GATA-related domain (31); RNA biosynthesis > DNA-binding transcriptional regulation > zinc-coordinating DNA-binding domain > DOF transcription factor (40); RNA biosynthesis > DNA-binding transcriptional regulation > zinc-coordinating DNA-binding domain > SBP transcription factor (16); RNA biosynthesis > DNA-binding transcriptional regulation > zinc-coordinating DNA-binding domain > AS2/LOB transcription factor (56); RNA biosynthesis > DNA-binding transcriptional regulation > zinc-coordinating DNA-binding domain > GRF transcription factor (12); RNA biosynthesis > DNA-binding transcriptional regulation > zinc-coordinating DNA-binding domain > STY/SRS transcription factor (8); RNA biosynthesis > DNA-binding transcriptional regulation > zinc-coordinating DNA-binding domain > ZAT transcription factor (45); 14 > 5 > 2 > 11 (2); RNA biosynthesis > DNA-binding transcriptional regulation > zinc-coordinating DNA-binding domain > ZFP transcription factor (42); 14 > 5 > 2 > 10 (2)

RNA biosynthesis > DNA-binding transcriptional regulation > zinc-coordinating DNA-binding domain > Cys2-His2-related domain (39):
Soltu.DM.01G000090, Soltu.DM.01G003280, Soltu.DM.01G020330, Soltu.DM.01G027630, Soltu.DM.01G039060, Soltu.DM.01G039880, Soltu.DM.02G006740, Soltu.DM.02G017140, Soltu.DM.02G025440, Soltu.DM.03G009340, Soltu.DM.03G019370, Soltu.DM.03G025730, Soltu.DM.03G036460, Soltu.DM.04G004270, Soltu.DM.04G021190, Soltu.DM.04G029890, Soltu.DM.04G035090, Soltu.DM.05G002620, Soltu.DM.05G024410, Soltu.DM.06G020020, Soltu.DM.06G022630, Soltu.DM.06G026910, Soltu.DM.06G027620, Soltu.DM.06G029790, Soltu.DM.06G030600,
Soltu.DM.07G020290, Soltu.DM.07G028090, Soltu.DM.08G013220, Soltu.DM.09G006120, Soltu.DM.09G020360, Soltu.DM.09G023150, Soltu.DM.09G023830, Soltu.DM.10G024000, Soltu.DM.11G010110, Soltu.DM.11G018180, Soltu.DM.11G020860, Soltu.DM.11G022610, Soltu.DM.12G001570, Sotub05g007540

RNA biosynthesis > DNA-binding transcriptional regulation > zinc-coordinating DNA-binding domain > Cys4-GATA-related domain (31):
- Soltu.DM.06G030520
- Soltu.DM.01G031400
- Soltu.DM.04G031220
- Soltu.DM.01G050150
- Soltu.DM.10G013010
- Soltu.DM.03G003830
- Soltu.DM.02G025070
- Soltu.DM.05G023550
- Soltu.DM.01G045340
- Soltu.DM.06G018250
- Soltu.DM.09G028130
- Soltu.DM.05G026820
- Soltu.DM.08G014830
- Soltu.DM.08G023900
- Soltu.DM.02G006580
- Soltu.DM.05G024880
- Soltu.DM.01G020260
- Soltu.DM.11G022960
- Soltu.DM.10G009010
- Soltu.DM.01G039950
- Soltu.DM.12G001590
- Soltu.DM.09G023920
- Soltu.DM.04G031210
- Soltu.DM.03G035590
- Soltu.DM.04G010390
- Soltu.DM.07G011520
- Soltu.DM.12G025800
- Soltu.DM.08G001050
- Soltu.DM.01G045330
- Soltu.DM.02G006190
- Soltu.DM.02G024400

RNA biosynthesis > DNA-binding transcriptional regulation > zinc-coordinating DNA-binding domain > DOF transcription factor (40):
- LOC102595502 (dof zinc finger protein DOF3.1-like)
- PGSC0003DMG400011680
- PGSC0003DMG400022814
- Soltu.DM.01G002730
- Soltu.DM.01G002740
- Soltu.DM.01G035240
- Soltu.DM.02G008570
- Soltu.DM.02G009620
- Soltu.DM.02G016040
- Soltu.DM.02G017380
- Soltu.DM.02G017390
- Soltu.DM.02G018030
- Soltu.DM.02G029480
- Soltu.DM.02G029580
- Soltu.DM.02G031630
- Soltu.DM.03G001980
- Soltu.DM.03G022110
- Soltu.DM.03G026810
- Soltu.DM.03G030070
- Soltu.DM.03G036130
- Soltu.DM.04G026220
- Soltu.DM.04G034500
- Soltu.DM.05G005140
- Soltu.DM.05G025040
- Soltu.DM.06G005290
- Soltu.DM.06G022770
- Soltu.DM.06G025370
- Soltu.DM.06G025850
- Soltu.DM.06G026620
- Soltu.DM.06G030750
- Soltu.DM.06G031420
- Soltu.DM.08G004890
- Soltu.DM.08G029850
- Soltu.DM.09G002280
- Soltu.DM.10G005360
- Soltu.DM.10G020610
- Soltu.DM.11G002690
- Soltu.DM.11G020390
- Soltu.DM.11G025780
- Sotub10g009460

RNA biosynthesis > DNA-binding transcriptional regulation > zinc-coordinating DNA-binding domain > SBP transcription factor (16):
- Soltu.DM.01G023320
- Soltu.DM.01G025440
- Soltu.DM.01G031370
- Soltu.DM.02G017370
- Soltu.DM.03G028990
- Soltu.DM.04G015140
- Soltu.DM.05G001040
- Soltu.DM.05G011910
- Soltu.DM.05G012120
- Soltu.DM.05G023240
- Soltu.DM.07G020030
- Soltu.DM.07G024130
- Soltu.DM.10G004970
- Soltu.DM.10G008880
- Soltu.DM.10G029290
- Soltu.DM.12G014160

RNA biosynthesis > DNA-binding transcriptional regulation > zinc-coordinating DNA-binding domain > AS2/LOB transcription factor (56):
Soltu.DM.05G019330 Soltu.DM.01G032080 Soltu.DM.11G003800 Soltu.DM.02G008260 Soltu.DM.06G022660 LOC102578598 Soltu.DM.06G032740 Soltu.DM.02G012450 Soltu.DM.06G033020 Soltu.DM.05G003160 Soltu.DM.09G002470 Soltu.DM.08G013300 Soltu.DM.09G000310 Sotub01g046540 Soltu.DM.06G010230 Soltu.DM.02G032140 Soltu.DM.11G017780 Soltu.DM.03G026680 Soltu.DM.03G011080 Soltu.DM.02G008270 Soltu.DM.01G032060 Soltu.DM.02G029290 Soltu.DM.06G010800 Soltu.DM.01G037670 Soltu.DM.03G034020
Soltu.DM.04G032790 Soltu.DM.06G026810 Soltu.DM.11G025680 Soltu.DM.01G046580 Sotub06g035210 Soltu.DM.06G009050 Soltu.DM.03G026060 Soltu.DM.02G027820 Soltu.DM.06G021210 Soltu.DM.03G013210 Soltu.DM.02G016670 Soltu.DM.01G014730 Soltu.DM.03G027270 Soltu.DM.06G002830 Soltu.DM.07G011700 Soltu.DM.02G033280 Soltu.DM.06G005360 Soltu.DM.12G000530 Soltu.DM.02G010470 Soltu.DM.02G025760 Soltu.DM.11G025750 Soltu.DM.11G025600 Soltu.DM.09G021090 Sotub06g006470 Sotub06g006490
Soltu.DM.06G032620 Soltu.DM.04G019370 Soltu.DM.12G028400 Soltu.DM.06G030710 Soltu.DM.09G021100 Soltu.DM.06G034320

RNA biosynthesis > DNA-binding transcriptional regulation > zinc-coordinating DNA-binding domain > GRF transcription factor (12):
Soltu.DM.01G032200, Soltu.DM.02G027350, Soltu.DM.03G021710, Soltu.DM.04G032220, Soltu.DM.07G012510, Soltu.DM.08G003530, Soltu.DM.08G021510, Soltu.DM.08G026330, Soltu.DM.08G030120, Soltu.DM.09G004090, Soltu.DM.10G024900, Soltu.DM.12G004310

RNA biosynthesis > DNA-binding transcriptional regulation > zinc-coordinating DNA-binding domain > STY/SRS transcription factor (8):
Soltu.DM.11G018850, Soltu.DM.02G006210, Soltu.DM.10G016330, Soltu.DM.02G024490, Soltu.DM.04G036080, Soltu.DM.03G003850, Soltu.DM.01G049960, Soltu.DM.07G009610

RNA biosynthesis > DNA-binding transcriptional regulation > zinc-coordinating DNA-binding domain > ZAT transcription factor (45):
Soltu.DM.01G008330, Soltu.DM.01G031460, Soltu.DM.01G031470, Soltu.DM.01G046560, Soltu.DM.02G009720, Soltu.DM.02G031060, Soltu.DM.03G014070, Soltu.DM.03G029570, Soltu.DM.03G036120, Soltu.DM.04G000580, Soltu.DM.04G026510, Soltu.DM.04G032780, Soltu.DM.05G000590, Soltu.DM.05G020620, Soltu.DM.05G025220, Soltu.DM.05G025230, Soltu.DM.05G026190, Soltu.DM.06G005080, Soltu.DM.06G017600, Soltu.DM.06G018000, Soltu.DM.06G030160, Soltu.DM.06G031190, Soltu.DM.06G031200, Soltu.DM.07G008170, Soltu.DM.08G024830,
Soltu.DM.08G024840, Soltu.DM.09G005110, Soltu.DM.09G013210, Soltu.DM.09G014860, Soltu.DM.10G006230, Soltu.DM.10G007480, Soltu.DM.10G007610, Soltu.DM.10G024590, Soltu.DM.11G004610, Soltu.DM.11G020840, Soltu.DM.11G026500, Soltu.DM.11G026510, Soltu.DM.11G026520, Soltu.DM.11G026530, Soltu.DM.11G026550, Soltu.DM.11G026560, Soltu.DM.11G026570, Soltu.DM.12G006170, Soltu.DM.12G006180, Sotub08g024350

14 > 5 > 2 > 11 (2):
Soltu.DM.01G031460, Soltu.DM.05G020620

RNA biosynthesis > DNA-binding transcriptional regulation > zinc-coordinating DNA-binding domain > ZFP transcription factor (42):
- Soltu.DM.06G014710
- Soltu.DM.05G003330
- Soltu.DM.02G034490
- Soltu.DM.09G021060
- Soltu.DM.11G001090
- Soltu.DM.10G023060
- Soltu.DM.10G028960
- Soltu.DM.10G028970
- Soltu.DM.04G003550
- Soltu.DM.10G026790
- Sotub09g018690
- Soltu.DM.03G031230
- Soltu.DM.07G002210
- Soltu.DM.10G014570
- Soltu.DM.09G026140
- Soltu.DM.06G024060
- Soltu.DM.09G001810
- Soltu.DM.01G000170
- Soltu.DM.08G015970
- Soltu.DM.09G001820
- Soltu.DM.04G003580
- Soltu.DM.01G000270
- PGSC0003DMG400010912
- Soltu.DM.04G008940
- LOC102589026 (zinc finger protein GIS-like)
- Soltu.DM.05G003320
- Soltu.DM.09G026130
- Soltu.DM.01G020210
- Soltu.DM.01G000280
- Soltu.DM.06G018550
- Soltu.DM.11G010430
- Soltu.DM.11G013240
- Soltu.DM.05G003100
- Soltu.DM.08G022840
- Soltu.DM.01G015420
- Soltu.DM.04G000030
- Soltu.DM.03G010890
- Soltu.DM.03G027790
- Soltu.DM.01G046820
- Soltu.DM.05G007480
- Soltu.DM.04G003510
- Soltu.DM.04G003620

14 > 5 > 2 > 10 (2):
- Soltu.DM.02G003670
- Soltu.DM.02G021440
